Organism: Cardamine hirsuta
Source: MapMan bin assignment (PLAZA 5.0)

Genes assigned to this bin (1):
- CARHR081820

MapMan bin: Protein modification > lipidation > glycophosphatidylinositol (GPI) anchor addition > GPI transamidase complex > component PIG-S
Identifier: 18.3.4.2.2
Parent bin: Protein modification > lipidation > glycophosphatidylinositol (GPI) anchor addition > GPI transamidase complex
